# Phenylalanine, tyrosine and tryptophan biosynthesis - Pantoea piersonii
KEGG pathway kpie00400
Organism: Pantoea piersonii (Prokaryotes > Bacteria > Enterobacteria > Pantoea)
Projected from a reference pathway through KEGG orthologs, so not all of it need apply to this organism.
Class: Metabolism > Amino acid metabolism

Shikimate pathway, phosphoenolpyruvate + erythrose-4P => chorismate (module M00022, complete in this genome):
1) Phosphoenolpyruvate + D-Erythrose 4-phosphate => 2-Dehydro-3-deoxy-D-arabino-heptonate 7-phosphate. Phosphoenolpyruvate + D-Erythrose 4-phosphate + H2O <=> 2-Dehydro-3-deoxy-D-arabino-heptonate 7-phosphate + Orthophosphate (R01826, EC 2.5.1.54). Catalysed by 3-deoxy-7-phosphoheptulonate synthase: N5580_03830, N5580_09835, aroG (N5580_12325).
2) 2-Dehydro-3-deoxy-D-arabino-heptonate 7-phosphate => 3-Dehydroquinate. 2-Dehydro-3-deoxy-D-arabino-heptonate 7-phosphate <=> 3-Dehydroquinate + Orthophosphate (R03083, EC 4.2.3.4). Catalysed by 3-dehydroquinate synthase: aroB (N5580_01240).
3) 3-Dehydroquinate <=> 3-Dehydroshikimate. 3-Dehydroquinate <=> 3-Dehydroshikimate + H2O (R03084, EC 4.2.1.10). Catalysed by 3-dehydroquinate dehydratase I: aroD (N5580_20190); 3-dehydroquinate dehydratase II: aroQ (N5580_01765).
4) 3-Dehydroshikimate <=> Shikimate. Shikimate + NADP+ <=> 3-Dehydroshikimate + NADPH + H+ (R02413, EC 1.1.1.25). Catalysed by shikimate dehydrogenase: aroE (N5580_01665).
5) Shikimate => Shikimate 3-phosphate. ATP + Shikimate <=> ADP + Shikimate 3-phosphate (R02412, EC 2.7.1.71). Catalysed by shikimate kinase: aroK (N5580_01235), aroL (N5580_13955).
6) Shikimate 3-phosphate <=> 5-O-(1-Carboxyvinyl)-3-phosphoshikimate. Phosphoenolpyruvate + Shikimate 3-phosphate <=> Orthophosphate + 5-O-(1-Carboxyvinyl)-3-phosphoshikimate (R03460, EC 2.5.1.19). Catalysed by 3-phosphoshikimate 1-carboxyvinyltransferase: aroA (N5580_11555).
7) 5-O-(1-Carboxyvinyl)-3-phosphoshikimate => Chorismate. 5-O-(1-Carboxyvinyl)-3-phosphoshikimate <=> Chorismate + Orthophosphate (R01714, EC 4.2.3.5). Catalysed by chorismate synthase: aroC (N5580_05260).

Phenylalanine biosynthesis, chorismate => phenylpyruvate => phenylalanine (module M00024, complete in this genome):
1) Chorismate <=> Prephenate (R01715, EC 5.4.99.5). Catalysed by chorismate mutase / prephenate dehydratase: pheA (N5580_03840); chorismate mutase / prephenate dehydrogenase: tyrA (N5580_03835).
2) Prephenate => Phenylpyruvate. Prephenate <=> Phenylpyruvate + H2O + CO2 (R01373, EC 4.2.1.51, 4.2.1.91). Catalysed by cyclohexadienyl dehydratase: N5580_02675; chorismate mutase / prephenate dehydratase: pheA.
3) Phenylpyruvate <=> L-Phenylalanine. L-Phenylalanine + 2-Oxoglutarate <=> Phenylpyruvate + L-Glutamate (R00694, EC 2.6.1.1, 2.6.1.57, 2.6.1.9). Catalysed by aspartate aminotransferase: N5580_11460; histidinol-phosphate aminotransferase: hisC (N5580_06265); aromatic-amino-acid transaminase: N5580_16835.

Tyrosine biosynthesis, chorismate => HPP => tyrosine (module M00025, complete in this genome):
1) Chorismate <=> Prephenate. Reaction R01715 (pheA, tyrA), as in step 1 of module M00024.
2) Prephenate <=> 3-(4-Hydroxyphenyl)pyruvate. Prephenate + NAD+ <=> 3-(4-Hydroxyphenyl)pyruvate + CO2 + NADH + H+ (R01728, EC 1.3.1.12). Catalysed by chorismate mutase / prephenate dehydrogenase: tyrA.
3) 3-(4-Hydroxyphenyl)pyruvate <=> L-Tyrosine. L-Tyrosine + 2-Oxoglutarate <=> 3-(4-Hydroxyphenyl)pyruvate + L-Glutamate (R00734, EC 2.6.1.1, 2.6.1.57, 2.6.1.9). Catalysed by aspartate aminotransferase: N5580_11460; histidinol-phosphate aminotransferase: hisC; aromatic-amino-acid transaminase: N5580_16835.

Tryptophan biosynthesis, chorismate => tryptophan (module M00023, partly present):
1) Chorismate => Anthranilate. Chorismate + Ammonia <=> Anthranilate + Pyruvate + H2O (R00985, EC 4.1.3.27). Catalysed by anthranilate synthase component I: N5580_07975. Alternatively: Chorismate + L-Glutamine <=> Anthranilate + Pyruvate + L-Glutamate (R00986, EC 4.1.3.27). Catalysed by anthranilate synthase component I: N5580_07975.
2) Anthranilate <=> N-(5-Phospho-D-ribosyl)anthranilate. Reaction R01073. No gene is listed for this step.
3) N-(5-Phospho-D-ribosyl)anthranilate <=> 1-(2-Carboxyphenylamino)-1-deoxy-D-ribulose 5-phosphate (R03509, EC 5.3.1.24). Catalysed by indole-3-glycerol phosphate synthase / phosphoribosylanthranilate isomerase: trpCF (N5580_07965).
4) 1-(2-Carboxyphenylamino)-1-deoxy-D-ribulose 5-phosphate <=> Indoleglycerol phosphate. 1-(2-Carboxyphenylamino)-1-deoxy-D-ribulose 5-phosphate <=> Indoleglycerol phosphate + CO2 + H2O (R03508, EC 4.1.1.48). Catalysed by indole-3-glycerol phosphate synthase / phosphoribosylanthranilate isomerase: trpCF.
5) Indoleglycerol phosphate <=> L-Tryptophan. L-Serine + Indoleglycerol phosphate <=> L-Tryptophan + D-Glyceraldehyde 3-phosphate + H2O (R02722, EC 4.2.1.20). Catalysed by tryptophan synthase alpha chain: trpA (N5580_07955); tryptophan synthase beta chain: trpB (N5580_07960).

Further reactions:
* Prephenate => L-Arogenate. Oxaloacetate + L-Arogenate <=> L-Aspartate + Prephenate (R01731, EC 2.6.1.57). Catalysed by aromatic-amino-acid transaminase: N5580_16835.
* L-Arogenate => L-Phenylalanine. L-Arogenate <=> L-Phenylalanine + H2O + CO2 (R00691, EC 4.2.1.51, 4.2.1.91). Catalysed by cyclohexadienyl dehydratase: N5580_02675; chorismate mutase / prephenate dehydratase: pheA.
* Shikimate <=> 3-Dehydroshikimate. Shikimate + PQQ <=> 3-Dehydroshikimate + PQQH2 (R02415, EC 1.1.5.8). Catalysed by quinate dehydrogenase (quinone): N5580_04440, N5580_21580.
* Indoleglycerol phosphate <=> Indole. Indoleglycerol phosphate <=> Indole + D-Glyceraldehyde 3-phosphate (R02340, EC 4.2.1.20). Catalysed by tryptophan synthase alpha chain: trpA; tryptophan synthase beta chain: trpB.
* Indole => L-Tryptophan. L-Serine + Indole <=> L-Tryptophan + H2O (R00674, EC 4.2.1.20). Catalysed by tryptophan synthase alpha chain: trpA; tryptophan synthase beta chain: trpB.
* Quinate <=> 3-Dehydroquinate. Quinate + PQQ <=> PQQH2 + 3-Dehydroquinate (R01873, EC 1.1.5.8). Catalysed by quinate dehydrogenase (quinone): N5580_04440, N5580_21580.

Modules complete in this genome:
* Shikimate pathway, phosphoenolpyruvate + erythrose-4P => chorismate (M00022)
* Phenylalanine biosynthesis, chorismate => phenylpyruvate => phenylalanine (M00024)
* Tyrosine biosynthesis, chorismate => HPP => tyrosine (M00025)
